A KEGG organism pathway
Organism: Aquipseudomonas alcaligenes (Prokaryotes > Bacteria > other Gammaproteobacteria > Aquipseudomonas)
Derived from the reference map by orthology, which does not show that the pathway is active here.
Only part of this genome's gene assignments is listed here.

Reactions:
Hydrogen selenide => Selenophosphoric acid. ATP + Hydrogen selenide + H2O <=> AMP + Selenophosphoric acid + Orthophosphate (R03595, EC 2.7.9.3). Catalysed by selenide, water dikinase: A0T30_14775.
Selenate => Adenylyl selenate. ATP + Selenate <=> Diphosphate + Adenylyl selenate (R04929, EC 2.7.7.4). Catalysed by bifunctional enzyme CysN/CysC: A0T30_05715, A0T30_16915; sulfate adenylyltransferase subunit 2: A0T30_05710, A0T30_08855, A0T30_16910.
Selenohomocysteine => L-Selenomethionine. Selenohomocysteine + 5-Methyltetrahydropteroyltri-L-glutamate <=> L-Selenomethionine + Tetrahydropteroyltri-L-glutamate (R09365, EC 2.1.1.13, 2.1.1.14). Catalysed by 5-methyltetrahydrofolate--homocysteine methyltransferase: A0T30_10885; 5-methyltetrahydropteroyltriglutamate--homocysteine methyltransferase: A0T30_15575.
L-Selenomethionine => Selenomethionyl-tRNA(Met). ATP + L-Selenomethionine + tRNA(Met) <=> AMP + Diphosphate + Selenomethionyl-tRNA(Met) (R04773, EC 6.1.1.10). Catalysed by methionyl-tRNA synthetase: metG (A0T30_10020).
Selenite => Hydrogen selenide. Hydrogen selenide + 3 NADP+ + 3 H2O <=> Selenite + 3 NADPH + 5 H+ (R03596, EC 1.8.1.9). Catalysed by thioredoxin reductase (NADPH): A0T30_13185.
Methylselenic acid => Methaneselenol. 2 NADPH + 2 H+ + Methylselenic acid <=> 2 NADP+ + 2 H2O + Methaneselenol (R09372, EC 1.8.1.9). Catalysed by thioredoxin reductase (NADPH): A0T30_13185.

The pathway described above: Selenocompound metabolism - Aquipseudomonas alcaligenes
KEGG pathway palc00450
Class: Metabolism > Metabolism of other amino acids
